Clusters of the STRING functional association network
Organism: Dinothrombium tinctorium

Mixed, incl. Amyloid A4 N-terminal heparin-binding, and Protein oxidation: B4U79_05647 (Protein disulfide-isomerase TMX3-like protein); B4U79_05657 (Thioredoxin-related transmembrane protein 2-like protein); B4U79_18974 (Beta-amyloid-like protein); B4U79_06263 (Thioredoxin-related transmembrane protein 1-like protein); B4U79_17671 (Arrestin_N domain-containing protein)
Spliceosomal snRNP complex, and Leucine-rich melanocyte differentiation-associated protein: B4U79_10153 (U6 snRNA-associated Sm-like protein LSm5-like protein); B4U79_01264 (Small nuclear ribonucleoprotein-associated protein); B4U79_08000 (Small nuclear ribonucleoprotein Sm D1); B4U79_00292 (Small nuclear ribonucleoprotein E); B4U79_04062 (Antiviral helicase Slh1-like protein); B4U79_02185 (Splicing factor 3A subunit-like protein); B4U79_07814 (Small nuclear ribonucleoprotein G); B4U79_05612 (Splicing factor 3B subunit 5); LSM4 (U6 snRNA-associated Sm-like protein LSm4); B4U79_01527 (Small nuclear ribonucleoprotein F-like protein); B4U79_08063 (Uncharacterized protein); LSM3 (U6 snRNA-associated Sm-like protein LSm3); B4U79_07951 (U5 small nuclear ribonucleoprotein 40 kDa protein-like protein); B4U79_09979 (U4/U6.U5 tri-snRNP-associated protein 2-like protein); B4U79_05039 (Peptidyl-prolyl cis-trans isomerase); B4U79_04920 (Small nuclear ribonucleoprotein E); B4U79_11668 (ATP-dependent RNA helicase DDX46-like protein); B4U79_05223 (Sm domain-containing protein); B4U79_13343 (U1 small nuclear ribonucleoprotein C); B4U79_01956 (Splicing factor 3A subunit 1-like protein); B4U79_15723 (Small nuclear ribonucleoprotein Sm D1); B4U79_01241 (Small nuclear ribonucleoprotein Sm D2); B4U79_01845 (U4/U6 small nuclear ribonucleoprotein Prp31-like protein); B4U79_11845 (Leucine-rich repeat-containing protein C10orf11-like isoform X1); B4U79_00467 (116 kDa U5 small nuclear ribonucleoprotein component-like protein); B4U79_12554 (Splicing factor 3A subunit 3-like protein); B4U79_01306 (U11/U12 small nuclear ribonucleoprotein 35 kDa protein-like isoform X2); B4U79_01651 (Leucine-rich repeat-containing protein C10orf11-like isoform X1); B4U79_06638 (PHD finger-like domain-containing protein 5A-like protein); B4U79_08750 (Splicing factor 3B subunit 2-like protein); B4U79_04878 (Splicing factor 3B subunit 6-like protein); B4U79_08839 (Thioredoxin-like protein); B4U79_12949 (Serine/threonine-protein kinase PRP4-like protein); B4U79_01607 (U4/U6.U5 tri-snRNP-associated protein 1-like protein); B4U79_10348 (Pre-mRNA splicing factor-like protein); B4U79_08356 (U4/U6.U5 small nuclear ribonucleoprotein 27 kDa protein-like protein); B4U79_00932 (U4/U6 small nuclear ribonucleoprotein Prp4-like protein); B4U79_00429 (U6 snRNA-associated Sm-like protein LSm2); B4U79_05277 (Splicing factor 3B subunit 1-like isoform X1); B4U79_03318 (Putative ATP-dependent RNA helicase DDX23-like protein); B4U79_12165 (U1 small nuclear ribonucleoprotein A-like protein); B4U79_02030 (Splicing factor 3B subunit 3-like protein); B4U79_14918 (U2 small nuclear ribonucleoprotein A-like protein); B4U79_14686 (Small nuclear ribonucleoprotein (SnRNP) splicing factor-like protein); B4U79_15547 (Pre-mRNA-processing-splicing factor 8-like protein); LSM8 (U6 snRNA-associated Sm-like protein LSm8); B4U79_14030 (Uncharacterized protein); B4U79_18942 (Zinc finger matrin-type protein 5-like protein); B4U79_00990 (U5 small nuclear ribonucleoprotein component-like protein); B4U79_11698 (Zinc finger CCHC-type and RNA-binding motif-containing protein 1-like ); B4U79_13710 (RNA-binding protein 40-like protein); B4U79_14776 (Polyadenylate-binding protein 1-like protein 2); B4U79_03982 (Small nuclear ribonucleoprotein Sm D3)
Spliceosomal snRNP complex: B4U79_10153 (U6 snRNA-associated Sm-like protein LSm5-like protein); B4U79_01264 (Small nuclear ribonucleoprotein-associated protein); B4U79_08000 (Small nuclear ribonucleoprotein Sm D1); B4U79_00292 (Small nuclear ribonucleoprotein E); B4U79_04062 (Antiviral helicase Slh1-like protein); B4U79_02185 (Splicing factor 3A subunit-like protein); B4U79_07814 (Small nuclear ribonucleoprotein G); B4U79_05612 (Splicing factor 3B subunit 5); LSM4 (U6 snRNA-associated Sm-like protein LSm4); B4U79_01527 (Small nuclear ribonucleoprotein F-like protein); B4U79_08063 (Uncharacterized protein); LSM3 (U6 snRNA-associated Sm-like protein LSm3); B4U79_07951 (U5 small nuclear ribonucleoprotein 40 kDa protein-like protein); B4U79_05039 (Peptidyl-prolyl cis-trans isomerase); B4U79_04920 (Small nuclear ribonucleoprotein E); B4U79_11668 (ATP-dependent RNA helicase DDX46-like protein); B4U79_05223 (Sm domain-containing protein); B4U79_13343 (U1 small nuclear ribonucleoprotein C); B4U79_01956 (Splicing factor 3A subunit 1-like protein); B4U79_15723 (Small nuclear ribonucleoprotein Sm D1); B4U79_01241 (Small nuclear ribonucleoprotein Sm D2); B4U79_01845 (U4/U6 small nuclear ribonucleoprotein Prp31-like protein); B4U79_11845 (Leucine-rich repeat-containing protein C10orf11-like isoform X1); B4U79_00467 (116 kDa U5 small nuclear ribonucleoprotein component-like protein); B4U79_12554 (Splicing factor 3A subunit 3-like protein); B4U79_01651 (Leucine-rich repeat-containing protein C10orf11-like isoform X1); B4U79_06638 (PHD finger-like domain-containing protein 5A-like protein); B4U79_08750 (Splicing factor 3B subunit 2-like protein); B4U79_04878 (Splicing factor 3B subunit 6-like protein); B4U79_08839 (Thioredoxin-like protein); B4U79_01607 (U4/U6.U5 tri-snRNP-associated protein 1-like protein); B4U79_10348 (Pre-mRNA splicing factor-like protein); B4U79_00932 (U4/U6 small nuclear ribonucleoprotein Prp4-like protein); B4U79_00429 (U6 snRNA-associated Sm-like protein LSm2); B4U79_05277 (Splicing factor 3B subunit 1-like isoform X1); B4U79_03318 (Putative ATP-dependent RNA helicase DDX23-like protein); B4U79_12165 (U1 small nuclear ribonucleoprotein A-like protein); B4U79_02030 (Splicing factor 3B subunit 3-like protein); B4U79_14918 (U2 small nuclear ribonucleoprotein A-like protein); B4U79_14686 (Small nuclear ribonucleoprotein (SnRNP) splicing factor-like protein); B4U79_15547 (Pre-mRNA-processing-splicing factor 8-like protein); LSM8 (U6 snRNA-associated Sm-like protein LSm8); B4U79_14030 (Uncharacterized protein); B4U79_00990 (U5 small nuclear ribonucleoprotein component-like protein); B4U79_14776 (Polyadenylate-binding protein 1-like protein 2); B4U79_03982 (Small nuclear ribonucleoprotein Sm D3)
Spliceosomal snRNP complex: B4U79_10153 (U6 snRNA-associated Sm-like protein LSm5-like protein); B4U79_01264 (Small nuclear ribonucleoprotein-associated protein); B4U79_08000 (Small nuclear ribonucleoprotein Sm D1); B4U79_00292 (Small nuclear ribonucleoprotein E); B4U79_04062 (Antiviral helicase Slh1-like protein); B4U79_02185 (Splicing factor 3A subunit-like protein); B4U79_07814 (Small nuclear ribonucleoprotein G); B4U79_05612 (Splicing factor 3B subunit 5); LSM4 (U6 snRNA-associated Sm-like protein LSm4); B4U79_01527 (Small nuclear ribonucleoprotein F-like protein); B4U79_08063 (Uncharacterized protein); LSM3 (U6 snRNA-associated Sm-like protein LSm3); B4U79_07951 (U5 small nuclear ribonucleoprotein 40 kDa protein-like protein); B4U79_04920 (Small nuclear ribonucleoprotein E); B4U79_11668 (ATP-dependent RNA helicase DDX46-like protein); B4U79_05223 (Sm domain-containing protein); B4U79_13343 (U1 small nuclear ribonucleoprotein C); B4U79_01956 (Splicing factor 3A subunit 1-like protein); B4U79_15723 (Small nuclear ribonucleoprotein Sm D1); B4U79_01241 (Small nuclear ribonucleoprotein Sm D2); B4U79_01845 (U4/U6 small nuclear ribonucleoprotein Prp31-like protein); B4U79_00467 (116 kDa U5 small nuclear ribonucleoprotein component-like protein); B4U79_12554 (Splicing factor 3A subunit 3-like protein); B4U79_06638 (PHD finger-like domain-containing protein 5A-like protein); B4U79_08750 (Splicing factor 3B subunit 2-like protein); B4U79_04878 (Splicing factor 3B subunit 6-like protein); B4U79_08839 (Thioredoxin-like protein); B4U79_01607 (U4/U6.U5 tri-snRNP-associated protein 1-like protein); B4U79_10348 (Pre-mRNA splicing factor-like protein); B4U79_00429 (U6 snRNA-associated Sm-like protein LSm2); B4U79_05277 (Splicing factor 3B subunit 1-like isoform X1); B4U79_03318 (Putative ATP-dependent RNA helicase DDX23-like protein); B4U79_12165 (U1 small nuclear ribonucleoprotein A-like protein); B4U79_02030 (Splicing factor 3B subunit 3-like protein); B4U79_14918 (U2 small nuclear ribonucleoprotein A-like protein); B4U79_14686 (Small nuclear ribonucleoprotein (SnRNP) splicing factor-like protein); B4U79_15547 (Pre-mRNA-processing-splicing factor 8-like protein); LSM8 (U6 snRNA-associated Sm-like protein LSm8); B4U79_00990 (U5 small nuclear ribonucleoprotein component-like protein); B4U79_14776 (Polyadenylate-binding protein 1-like protein 2); B4U79_03982 (Small nuclear ribonucleoprotein Sm D3)
U2 snRNP: B4U79_01264 (Small nuclear ribonucleoprotein-associated protein); B4U79_02185 (Splicing factor 3A subunit-like protein); B4U79_07814 (Small nuclear ribonucleoprotein G); B4U79_05612 (Splicing factor 3B subunit 5); B4U79_01527 (Small nuclear ribonucleoprotein F-like protein); B4U79_04920 (Small nuclear ribonucleoprotein E); B4U79_11668 (ATP-dependent RNA helicase DDX46-like protein); B4U79_13343 (U1 small nuclear ribonucleoprotein C); B4U79_01956 (Splicing factor 3A subunit 1-like protein); B4U79_15723 (Small nuclear ribonucleoprotein Sm D1); B4U79_01241 (Small nuclear ribonucleoprotein Sm D2); B4U79_12554 (Splicing factor 3A subunit 3-like protein); B4U79_06638 (PHD finger-like domain-containing protein 5A-like protein); B4U79_08750 (Splicing factor 3B subunit 2-like protein); B4U79_04878 (Splicing factor 3B subunit 6-like protein); B4U79_05277 (Splicing factor 3B subunit 1-like isoform X1); B4U79_12165 (U1 small nuclear ribonucleoprotein A-like protein); B4U79_02030 (Splicing factor 3B subunit 3-like protein); B4U79_14918 (U2 small nuclear ribonucleoprotein A-like protein); B4U79_14776 (Polyadenylate-binding protein 1-like protein 2); B4U79_03982 (Small nuclear ribonucleoprotein Sm D3)
U2 snRNP: B4U79_05612 (Splicing factor 3B subunit 5); B4U79_06638 (PHD finger-like domain-containing protein 5A-like protein); B4U79_08750 (Splicing factor 3B subunit 2-like protein); B4U79_04878 (Splicing factor 3B subunit 6-like protein); B4U79_05277 (Splicing factor 3B subunit 1-like isoform X1); B4U79_02030 (Splicing factor 3B subunit 3-like protein); B4U79_14776 (Polyadenylate-binding protein 1-like protein 2)
U1 snRNP: B4U79_01264 (Small nuclear ribonucleoprotein-associated protein); B4U79_07814 (Small nuclear ribonucleoprotein G); B4U79_01527 (Small nuclear ribonucleoprotein F-like protein); B4U79_04920 (Small nuclear ribonucleoprotein E); B4U79_13343 (U1 small nuclear ribonucleoprotein C); B4U79_15723 (Small nuclear ribonucleoprotein Sm D1); B4U79_01241 (Small nuclear ribonucleoprotein Sm D2); B4U79_12165 (U1 small nuclear ribonucleoprotein A-like protein); B4U79_14918 (U2 small nuclear ribonucleoprotein A-like protein); B4U79_03982 (Small nuclear ribonucleoprotein Sm D3)
pICln-Sm protein complex, and Sm-like protein Lsm7/SmG: B4U79_07814 (Small nuclear ribonucleoprotein G); B4U79_01527 (Small nuclear ribonucleoprotein F-like protein); B4U79_15723 (Small nuclear ribonucleoprotein Sm D1); B4U79_01241 (Small nuclear ribonucleoprotein Sm D2); B4U79_03982 (Small nuclear ribonucleoprotein Sm D3)
Mixed, incl. Leucine-rich repeat N-terminal domain, and RHOBTB3 ATPase cycle: B4U79_18909 (Ubiquitin carboxyl-terminal hydrolase-like protein 2); B4U79_00863 (Leucine-rich repeats and immunoglobulin-like domains protein 3); B4U79_00529 (Leukocyte tyrosine kinase receptor-like protein); B4U79_01067 (Zinc finger FYVE domain-containing protein 19-like protein); B4U79_18945 (Toll-like receptor 9)
Spliceosomal tri-snRNP complex, and U5 snRNA binding: B4U79_10153 (U6 snRNA-associated Sm-like protein LSm5-like protein); B4U79_08000 (Small nuclear ribonucleoprotein Sm D1); B4U79_00292 (Small nuclear ribonucleoprotein E); B4U79_04062 (Antiviral helicase Slh1-like protein); LSM4 (U6 snRNA-associated Sm-like protein LSm4); B4U79_08063 (Uncharacterized protein); LSM3 (U6 snRNA-associated Sm-like protein LSm3); B4U79_07951 (U5 small nuclear ribonucleoprotein 40 kDa protein-like protein); B4U79_05223 (Sm domain-containing protein); B4U79_01845 (U4/U6 small nuclear ribonucleoprotein Prp31-like protein); B4U79_00467 (116 kDa U5 small nuclear ribonucleoprotein component-like protein); B4U79_08839 (Thioredoxin-like protein); B4U79_01607 (U4/U6.U5 tri-snRNP-associated protein 1-like protein); B4U79_10348 (Pre-mRNA splicing factor-like protein); B4U79_00429 (U6 snRNA-associated Sm-like protein LSm2); B4U79_03318 (Putative ATP-dependent RNA helicase DDX23-like protein); B4U79_14686 (Small nuclear ribonucleoprotein (SnRNP) splicing factor-like protein); B4U79_15547 (Pre-mRNA-processing-splicing factor 8-like protein); LSM8 (U6 snRNA-associated Sm-like protein LSm8); B4U79_00990 (U5 small nuclear ribonucleoprotein component-like protein)
U6 snRNP, and U4/U6 x U5 tri-snRNP complex: B4U79_10153 (U6 snRNA-associated Sm-like protein LSm5-like protein); LSM4 (U6 snRNA-associated Sm-like protein LSm4); B4U79_08063 (Uncharacterized protein); LSM3 (U6 snRNA-associated Sm-like protein LSm3); B4U79_05223 (Sm domain-containing protein); B4U79_01845 (U4/U6 small nuclear ribonucleoprotein Prp31-like protein); B4U79_01607 (U4/U6.U5 tri-snRNP-associated protein 1-like protein); B4U79_00429 (U6 snRNA-associated Sm-like protein LSm2); B4U79_14686 (Small nuclear ribonucleoprotein (SnRNP) splicing factor-like protein); LSM8 (U6 snRNA-associated Sm-like protein LSm8); B4U79_00990 (U5 small nuclear ribonucleoprotein component-like protein)
U6 snRNP: LSM4 (U6 snRNA-associated Sm-like protein LSm4); LSM3 (U6 snRNA-associated Sm-like protein LSm3); B4U79_00429 (U6 snRNA-associated Sm-like protein LSm2); B4U79_14686 (Small nuclear ribonucleoprotein (SnRNP) splicing factor-like protein); LSM8 (U6 snRNA-associated Sm-like protein LSm8)
Spliceosomal tri-snRNP complex assembly, and Sec63 domain: B4U79_04062 (Antiviral helicase Slh1-like protein); B4U79_07951 (U5 small nuclear ribonucleoprotein 40 kDa protein-like protein); B4U79_10348 (Pre-mRNA splicing factor-like protein); B4U79_03318 (Putative ATP-dependent RNA helicase DDX23-like protein); B4U79_15547 (Pre-mRNA-processing-splicing factor 8-like protein)
Mixed, incl. Contains two conserved F residues, and PRP38 family: B4U79_04823 (Uncharacterized protein); B4U79_03021 (Pre-mRNA-splicing factor 38A-like protein); B4U79_11354 (PWI domain-containing protein); B4U79_00839 (IK cytokine down-regulator of HLA class II-like protein); B4U79_04524 (Zinc finger matrin-type protein 2-like protein)
Prp19 complex, and mRNA Splicing - Major Pathway: B4U79_07988 (Putative ATP-dependent RNA helicase DHX33-like protein); B4U79_11972 (G10-like protein); B4U79_02044 (DUF1716 domain-containing protein); B4U79_00306 (Pre-mRNA-splicing factor SPF27-like protein); B4U79_08870 (U5 snRNP-associated RNA splicing factor-like protein); B4U79_09541 (BUD13-like protein); B4U79_07628 (Crooked neck-like protein 1); B4U79_11446 (Smad nuclear-interacting protein 1-like protein); B4U79_17250 (Protein SON-like isoform X2); B4U79_12259 (ATP-dependent RNA helicase DHX8-like isoform 1); B4U79_10498 (Uncharacterized protein); B4U79_06822 (Pre-mRNA-splicing factor ATP-dependent RNA helicase PRP16-like protein); B4U79_05777 (Pre-mRNA-splicing factor SLU7-like protein); B4U79_03283 (Uncharacterized protein); B4U79_00678 (WD repeat-containing protein 70-like protein); B4U79_02570 (Cell division cycle 5-like protein); B4U79_15271 (Peptidyl-prolyl cis-trans isomerase-like 2); B4U79_09190 (Pre-mRNA-processing factor 19-like protein); B4U79_15555 (Pre-mRNA-splicing factor CWC21-like protein); B4U79_01177 (Uncharacterized protein); B4U79_08651 (Pre-mRNA-splicing factor RBM22-like protein); B4U79_05748 (Pre-mRNA-splicing factor ATP-dependent RNA helicase PRP16-like protein); B4U79_11125 (Peptidylprolyl isomerase domain and WD repeat-containing protein 1-lik); B4U79_06644 (Uncharacterized protein); B4U79_07794 (Intron-binding protein aquarius-like protein); B4U79_03640 (Peptidyl-prolyl cis-trans isomerase E); B4U79_04116 (Pre-mRNA-splicing factor CWC25-like protein); B4U79_13696 (Peptidyl-prolyl cis-trans isomerase); B4U79_14886 (SNW domain-containing protein 1-like protein); B4U79_12775 (WD_REPEATS_REGION domain-containing protein); B4U79_04623 (Uncharacterized protein); B4U79_07767 (Putative ATP-dependent RNA helicase DHX33-like protein); B4U79_09753 (Spliceosome-associated protein CWC15-like protein); B4U79_12731 (Pre-mRNA splicing factor Syf1-like protein); B4U79_09543 (CWF19-like protein 2 isoform X2); B4U79_11597 (Peptidyl-prolyl cis-trans isomerase); B4U79_05274 (Pleiotropic regulator 1-like protein); B4U79_02164 (Coiled-coil domain-containing protein 9-like protein); B4U79_15556 (Nucleolar GTPase/ATPase p130-like protein); B4U79_03317 (WD_REPEATS_REGION domain-containing protein); B4U79_05227 (Cell cycle control protein cwf22-like protein); B4U79_10587 (RRM domain-containing protein); B4U79_10059 (Uncharacterized protein); B4U79_12551 (Pre-mRNA-splicing factor SYF2-like protein)
Prp19 complex, and mRNA Splicing - Major Pathway: B4U79_11972 (G10-like protein); B4U79_02044 (DUF1716 domain-containing protein); B4U79_00306 (Pre-mRNA-splicing factor SPF27-like protein); B4U79_08870 (U5 snRNP-associated RNA splicing factor-like protein); B4U79_09541 (BUD13-like protein); B4U79_07628 (Crooked neck-like protein 1); B4U79_11446 (Smad nuclear-interacting protein 1-like protein); B4U79_17250 (Protein SON-like isoform X2); B4U79_12259 (ATP-dependent RNA helicase DHX8-like isoform 1); B4U79_10498 (Uncharacterized protein); B4U79_06822 (Pre-mRNA-splicing factor ATP-dependent RNA helicase PRP16-like protein); B4U79_05777 (Pre-mRNA-splicing factor SLU7-like protein); B4U79_03283 (Uncharacterized protein); B4U79_02570 (Cell division cycle 5-like protein); B4U79_09190 (Pre-mRNA-processing factor 19-like protein); B4U79_15555 (Pre-mRNA-splicing factor CWC21-like protein); B4U79_08651 (Pre-mRNA-splicing factor RBM22-like protein); B4U79_05748 (Pre-mRNA-splicing factor ATP-dependent RNA helicase PRP16-like protein); B4U79_06644 (Uncharacterized protein); B4U79_07794 (Intron-binding protein aquarius-like protein); B4U79_03640 (Peptidyl-prolyl cis-trans isomerase E); B4U79_04116 (Pre-mRNA-splicing factor CWC25-like protein); B4U79_14886 (SNW domain-containing protein 1-like protein); B4U79_04623 (Uncharacterized protein); B4U79_09753 (Spliceosome-associated protein CWC15-like protein); B4U79_12731 (Pre-mRNA splicing factor Syf1-like protein); B4U79_09543 (CWF19-like protein 2 isoform X2); B4U79_11597 (Peptidyl-prolyl cis-trans isomerase); B4U79_05274 (Pleiotropic regulator 1-like protein); B4U79_02164 (Coiled-coil domain-containing protein 9-like protein); B4U79_15556 (Nucleolar GTPase/ATPase p130-like protein); B4U79_03317 (WD_REPEATS_REGION domain-containing protein); B4U79_05227 (Cell cycle control protein cwf22-like protein); B4U79_10587 (RRM domain-containing protein); B4U79_12551 (Pre-mRNA-splicing factor SYF2-like protein)
Mixed, incl. Prp19 complex, and DNA/RNA helicase, ATP-dependent, DEAH-box type, conserved site: B4U79_11972 (G10-like protein); B4U79_02044 (DUF1716 domain-containing protein); B4U79_00306 (Pre-mRNA-splicing factor SPF27-like protein); B4U79_08870 (U5 snRNP-associated RNA splicing factor-like protein); B4U79_07628 (Crooked neck-like protein 1); B4U79_12259 (ATP-dependent RNA helicase DHX8-like isoform 1); B4U79_10498 (Uncharacterized protein); B4U79_05777 (Pre-mRNA-splicing factor SLU7-like protein); B4U79_03283 (Uncharacterized protein); B4U79_02570 (Cell division cycle 5-like protein); B4U79_09190 (Pre-mRNA-processing factor 19-like protein); B4U79_15555 (Pre-mRNA-splicing factor CWC21-like protein); B4U79_08651 (Pre-mRNA-splicing factor RBM22-like protein); B4U79_05748 (Pre-mRNA-splicing factor ATP-dependent RNA helicase PRP16-like protein); B4U79_07794 (Intron-binding protein aquarius-like protein); B4U79_03640 (Peptidyl-prolyl cis-trans isomerase E); B4U79_04116 (Pre-mRNA-splicing factor CWC25-like protein); B4U79_14886 (SNW domain-containing protein 1-like protein); B4U79_09753 (Spliceosome-associated protein CWC15-like protein); B4U79_12731 (Pre-mRNA splicing factor Syf1-like protein); B4U79_09543 (CWF19-like protein 2 isoform X2); B4U79_11597 (Peptidyl-prolyl cis-trans isomerase); B4U79_05274 (Pleiotropic regulator 1-like protein); B4U79_02164 (Coiled-coil domain-containing protein 9-like protein); B4U79_03317 (WD_REPEATS_REGION domain-containing protein); B4U79_05227 (Cell cycle control protein cwf22-like protein); B4U79_12551 (Pre-mRNA-splicing factor SYF2-like protein)
Prp19 complex, and mRNA cis splicing, via spliceosome: B4U79_11972 (G10-like protein); B4U79_02044 (DUF1716 domain-containing protein); B4U79_00306 (Pre-mRNA-splicing factor SPF27-like protein); B4U79_07628 (Crooked neck-like protein 1); B4U79_02570 (Cell division cycle 5-like protein); B4U79_09190 (Pre-mRNA-processing factor 19-like protein); B4U79_08651 (Pre-mRNA-splicing factor RBM22-like protein); B4U79_07794 (Intron-binding protein aquarius-like protein); B4U79_03640 (Peptidyl-prolyl cis-trans isomerase E); B4U79_14886 (SNW domain-containing protein 1-like protein); B4U79_09753 (Spliceosome-associated protein CWC15-like protein); B4U79_12731 (Pre-mRNA splicing factor Syf1-like protein); B4U79_05274 (Pleiotropic regulator 1-like protein)
Pre-mRNA-splicing factor Syf1-like, and Catalytic step 1 spliceosome: B4U79_11972 (G10-like protein); B4U79_07628 (Crooked neck-like protein 1); B4U79_08651 (Pre-mRNA-splicing factor RBM22-like protein); B4U79_14886 (SNW domain-containing protein 1-like protein); B4U79_12731 (Pre-mRNA splicing factor Syf1-like protein)
Prp19 complex: B4U79_00306 (Pre-mRNA-splicing factor SPF27-like protein); B4U79_02570 (Cell division cycle 5-like protein); B4U79_09190 (Pre-mRNA-processing factor 19-like protein); B4U79_09753 (Spliceosome-associated protein CWC15-like protein); B4U79_05274 (Pleiotropic regulator 1-like protein)
Mixed, incl. Saf4/Yju2 protein, and Domain in DAP-5, eIF4G, MA-3 and other proteins.: B4U79_05777 (Pre-mRNA-splicing factor SLU7-like protein); B4U79_04116 (Pre-mRNA-splicing factor CWC25-like protein); B4U79_02164 (Coiled-coil domain-containing protein 9-like protein); B4U79_03317 (WD_REPEATS_REGION domain-containing protein); B4U79_05227 (Cell cycle control protein cwf22-like protein); B4U79_12551 (Pre-mRNA-splicing factor SYF2-like protein)
Mixed, incl. DNA/RNA helicase, ATP-dependent, DEAH-box type, conserved site, and Forkhead associated domain: B4U79_09541 (BUD13-like protein); B4U79_11446 (Smad nuclear-interacting protein 1-like protein); B4U79_06822 (Pre-mRNA-splicing factor ATP-dependent RNA helicase PRP16-like protein); B4U79_04623 (Uncharacterized protein); B4U79_15556 (Nucleolar GTPase/ATPase p130-like protein); B4U79_10587 (RRM domain-containing protein)
Intrinsic Pathway for Apoptosis, and Peptidase C14, caspase non-catalytic subunit p10: B4U79_12550 (Apoptosis 2 inhibitor-like protein); B4U79_10014 (Apoptosis 2 inhibitor-like protein); B4U79_11908 (IAP-3-like protein); B4U79_03115 (Apoptosis 1 inhibitor-like protein); B4U79_01655 (Uncharacterized protein); B4U79_05233 (Cell death protein 3-like protein); B4U79_16187 (CARD domain-containing protein); B4U79_09008 (Apoptosis regulator BAX-like protein); B4U79_01115 (Uncharacterized protein); B4U79_02310 (Putative inhibitor of apoptosis-like protein); B4U79_17616 (Cell death protein 3-like protein); B4U79_02617 (Putative inhibitor of apoptosis-like protein); B4U79_16265 (Cell death protein 3-like protein); B4U79_09810 (Intracellular cystatin-like protein); B4U79_15485 (Caspase Nc-like protein); B4U79_16737 (Caspase-2-like protein); B4U79_16703 (Cell death protein 3-like protein); B4U79_17747 (Putative inhibitor of apoptosis-like protein); B4U79_00410 (Caspase-like protein); B4U79_00700 (Cytochrome c-like protein); B4U79_17580 (Caspase-8-like cysteine peptidase); B4U79_02072 (Caspase-8-like protein); B4U79_17165 (CASPASE_P10 domain-containing protein); B4U79_17122 (Uncharacterized protein); B4U79_08985 (Baculoviral IAP repeat-containing protein 2-like protein); B4U79_16701 (Cell death protein 3-like protein); B4U79_16661 (Cell death protein 3-like protein); B4U79_11942 (Uncharacterized protein); B4U79_16500 (Apoptosis regulator Bcl-2-like protein); B4U79_11352 (C3H1-type domain-containing protein); B4U79_16391 (Caspase-3-like protein); B4U79_10905 (Structural constituent of cuticle-like protein); B4U79_12298 (Apoptosis 2 inhibitor-like protein); B4U79_17554 (Apoptosis regulator Bcl-2-like protein); B4U79_17278 (Uncharacterized protein)
